A KEGG organism pathway
Organism: Anastrepha obliqua (West Indian fruit fly) (Eukaryotes > Animals > Insects > Diptera)
The steps and any description are KEGG's general ones. This genome's genes are matched to them by orthology.

[Reaction sequence 1]
1. Pyruvate + Thiamin diphosphate => 2-(alpha-Hydroxyethyl)thiamine diphosphate. Pyruvate + Thiamin diphosphate <=> 2-(alpha-Hydroxyethyl)thiamine diphosphate + CO2 (R00014, EC 1.2.4.1). Catalysed by pyruvate dehydrogenase E1 component subunit alpha: 129237400, 129237401; pyruvate dehydrogenase E1 component subunit beta: Pdhb (129235690).
2. 2-(alpha-Hydroxyethyl)thiamine diphosphate + Enzyme N6-(lipoyl)lysine <=> [Dihydrolipoyllysine-residue acetyltransferase] S-acetyldihydrolipoyllysine + Thiamin diphosphate (R03270, EC 1.2.4.1). Catalysed by pyruvate dehydrogenase E1 component subunit alpha: 129237400, 129237401; pyruvate dehydrogenase E1 component subunit beta: Pdhb.
3. [Dihydrolipoyllysine-residue acetyltransferase] S-acetyldihydrolipoyllysine <=> Acetyl-CoA + Enzyme N6-(dihydrolipoyl)lysine. Acetyl-CoA + Enzyme N6-(dihydrolipoyl)lysine <=> CoA + [Dihydrolipoyllysine-residue acetyltransferase] S-acetyldihydrolipoyllysine (R02569, EC 2.3.1.12). Catalysed by pyruvate dehydrogenase E2 component (dihydrolipoyllysine-residue acetyltransferase): muc (129249324).
  Alternative to steps 1-3: Pyruvate => Acetyl-CoA. Pyruvate + CoA + NAD+ <=> Acetyl-CoA + CO2 + NADH + H+ (R00209, EC 1.2.1.104). Catalysed by pyruvate dehydrogenase E1 component subunit alpha: 129237400, 129237401; pyruvate dehydrogenase E1 component subunit beta: Pdhb; dihydrolipoyl dehydrogenase: 129241305; pyruvate dehydrogenase E2 component (dihydrolipoyllysine-residue acetyltransferase): muc.
4. Enzyme N6-(dihydrolipoyl)lysine <=> Enzyme N6-(lipoyl)lysine. Enzyme N6-(dihydrolipoyl)lysine + NAD+ <=> Enzyme N6-(lipoyl)lysine + NADH + H+ (R07618, EC 1.8.1.4). Catalysed by dihydrolipoyl dehydrogenase: 129241305.

[Further reactions]
  (S)-Malate <=> Pyruvate + CO2. (S)-Malate + NADP+ <=> Pyruvate + CO2 + NADPH + H+ (R00216, EC 1.1.1.40). Catalysed by malate dehydrogenase (oxaloacetate-decarboxylating)(NADP+): Men-b (129235712), 129236146.
  Oxaloacetate <=> (S)-Malate. (S)-Malate + NAD+ <=> Oxaloacetate + NADH + H+ (R00342, EC 1.1.1.37). Catalysed by malate dehydrogenase: Mdh1 (129246806), 129247253; malate dehydrogenase: 129247898, 129248070, Mdh2 (129250804).
  Phosphoenolpyruvate => Pyruvate. ATP + Pyruvate <=> ADP + Phosphoenolpyruvate (R00200, EC 2.7.1.40). Catalysed by pyruvate kinase: 129236233, 129240344, 129241395, 129241797, 129246195.
  Acetyl phosphate => Acetate. Acetyl phosphate + H2O <=> Acetate + Orthophosphate (R00317, EC 3.6.1.7). Catalysed by acylphosphatase: 129239297, 129246921, 129248618, 129253529.
  Acetate <=> Acetyl adenylate. ATP + Acetate <=> Diphosphate + Acetyl adenylate (R00316, EC 6.2.1.1). Catalysed by acetyl-CoA synthetase: AcCoAS (129240855).
  Acetyl adenylate <=> Acetyl-CoA. Acetyl adenylate + CoA <=> AMP + Acetyl-CoA (R00236, EC 6.2.1.1). Catalysed by acetyl-CoA synthetase: AcCoAS.
  Acetyl-CoA => Acetoacetyl-CoA. 2 Acetyl-CoA <=> CoA + Acetoacetyl-CoA (R00238, EC 2.3.1.9). Catalysed by acetyl-CoA C-acetyltransferase: Acat1 (129237220), Acat2 (129240644), 129247457.
  Pyruvate => Oxaloacetate. ATP + Pyruvate + HCO3- <=> ADP + Orthophosphate + Oxaloacetate (R00344, EC 6.4.1.1). Catalysed by pyruvate carboxylase: PCB (129246470).
  Acetyl-CoA => Malonyl-CoA. ATP + Acetyl-CoA + HCO3- <=> ADP + Orthophosphate + Malonyl-CoA (R00742, EC 6.4.1.2). Catalysed by acetyl-CoA carboxylase / biotin carboxylase 1: ACC (129243827).
  Phosphoenolpyruvate => Pyruvate. Nucleoside triphosphate + Pyruvate <=> NDP + Phosphoenolpyruvate (R02320, EC 2.7.1.40). Catalysed by pyruvate kinase: 129236233, 129240344, 129241395, 129241797, 129246195.
  Oxaloacetate <=> Phosphoenolpyruvate. GTP + Oxaloacetate <=> GDP + Phosphoenolpyruvate + CO2 (R00431, EC 4.1.1.32). Catalysed by phosphoenolpyruvate carboxykinase (GTP): 129244502, 129244503.
  Oxaloacetate <=> Phosphoenolpyruvate. ITP + Oxaloacetate <=> IDP + Phosphoenolpyruvate + CO2 (R00726, EC 4.1.1.32). Catalysed by phosphoenolpyruvate carboxykinase (GTP): 129244502, 129244503.
  (S)-Malate <=> Fumarate. (S)-Malate <=> Fumarate + H2O (R01082, EC 4.2.1.2). Catalysed by fumarate hydratase, class II: 129239511.
  (S)-Lactate <=> Pyruvate. (S)-Lactate + NAD+ <=> Pyruvate + NADH + H+ (R00703, EC 1.1.1.27). Catalysed by L-lactate dehydrogenase: 129241314, 129241838, 129241965, 129242046.
  Ethanol <=> Acetaldehyde. Ethanol + NADP+ <=> Acetaldehyde + NADPH + H+ (R00746, EC 1.1.1.2). Catalysed by alcohol dehydrogenase (NADP+): 129253111.
  Acetaldehyde <=> Acetate. Acetaldehyde + NAD+ + H2O <=> Acetate + NADH + H+ (R00710, EC 1.2.1.3). Catalysed by aldehyde dehydrogenase (NAD+): 129236476, Aldh (129243800); aldehyde dehydrogenase family 7 member A1: Aldh7A1 (129242426).
  Ethanol <=> Acetaldehyde. Ethanol + NAD+ <=> Acetaldehyde + NADH + H+ (R00754, EC 1.1.1.1). Catalysed by alcohol dehydrogenase: 129249336; S-(hydroxymethyl)glutathione dehydrogenase / alcohol dehydrogenase: Fdh (129246946).
  (R)-S-Lactoylglutathione => (R)-Lactate. (R)-S-Lactoylglutathione + H2O <=> Glutathione + (R)-Lactate (R01736, EC 3.1.2.6). Catalysed by hydroxyacylglutathione hydrolase: tzn (129241567), 129241568.
  (R)-Lactaldehyde <=> Methylglyoxal. (R)-Lactaldehyde + NAD+ <=> Methylglyoxal + NADH + H+ (R02527, EC 1.1.1.79). Catalysed by glyoxylate/hydroxypyruvate reductase: 129235483.
  (R)-S-Lactoylglutathione <=> Methylglyoxal. (R)-S-Lactoylglutathione <=> Glutathione + Methylglyoxal (R02530, EC 4.4.1.5). Catalysed by lactoylglutathione lyase: Glo1 (129244622).

[Compounds on the reference map, across all species]
Pyruvate; Acetyl-CoA; Acetate; Oxaloacetate; Succinate; Formate; Thiamin diphosphate; Phosphoenolpyruvate; Malonyl-CoA; Acetaldehyde; Fumarate; (S)-Malate; (S)-Lactate; Acetyl phosphate; (R)-Lactate; Acetoacetyl-CoA; (S)-Lactaldehyde; Ethanol; Methylglyoxal; (R)-Lactaldehyde; (R)-2-Hydroxybutane-1,2,4-tricarboxylate; (R)-2-Ethylmalate; alpha-Isopropylmalate; Acetylenedicarboxylate; (R)-S-Lactoylglutathione; 2-Hydroxyethylenedicarboxylate; 2-(alpha-Hydroxyethyl)thiamine diphosphate; Acetyl adenylate; 2-Propylmalate; Enzyme N6-(lipoyl)lysine; Enzyme N6-(dihydrolipoyl)lysine; [Dihydrolipoyllysine-residue acetyltransferase] S-acetyldihydrolipoyllysine

This pathway is Pyruvate metabolism - Anastrepha obliqua (West Indian fruit fly).
KEGG pathway aoq00620
Class: Metabolism > Carbohydrate metabolism

[Modules complete in this genome]
  Pyruvate oxidation, pyruvate => acetyl-CoA (M00307)

[Related pathways]
  Glycolysis / Gluconeogenesis; Citrate cycle (TCA cycle); Fatty acid biosynthesis; Alanine, aspartate and glutamate metabolism; Glycine, serine and threonine metabolism; Valine, leucine and isoleucine biosynthesis; Glyoxylate and dicarboxylate metabolism; Propanoate metabolism; Butanoate metabolism; Nicotinate and nicotinamide metabolism
